Pathway: Quorum sensing - Borreliella americana
KEGG pathway bame02024
Organism: Borreliella americana (Prokaryotes > Bacteria > Spirochaetota > Borreliella)
Genes are placed on KEGG's reference pathway by orthology. The organism may not use every step.
Class: Cellular Processes > Cellular community - prokaryotes

[Interactions and regulation (reference wiring, genes placed by orthology)]
  QIA01_01840 [luxS] is linked to R-THMF (relation type not given).

[Genes]
  QIA01_01840: S-ribosylhomocysteine lyase [K07173; EC 4.4.1.21]
  QIA01_00675: AMP-binding protein [K01897; EC 6.2.1.3]
  QIA01_02950: AMP-binding protein [K01897; EC 6.2.1.3]
  QIA01_01610: peptide ABC transporter substrate-binding protein [K15580]
  QIA01_01615: peptide ABC transporter substrate-binding protein [K15580]
  QIA01_01620: peptide ABC transporter substrate-binding protein [K15580]
  QIA01_04330: peptide ABC transporter substrate-binding protein [K15580]
  QIA01_04590: peptide ABC transporter substrate-binding protein [K15580]
  QIA01_01625: ABC transporter permease [K15581]
  QIA01_01630: ABC transporter permease subunit [K15582]
  QIA01_01635: ABC transporter ATP-binding protein [K15583]
  QIA01_01640: ATP-binding cassette domain-containing protein [K10823]
  QIA01_03765: ABC transporter permease subunit [K02033]
  yidC (QIA01_02180): membrane protein insertase YidC [K03217]
  secE (QIA01_01930): preprotein translocase subunit SecE [K03073]
  secG (QIA01_00265): preprotein translocase subunit SecG [K03075]
  secY (QIA01_02480): preprotein translocase subunit SecY [K03076]
  yajC (QIA01_03275): preprotein translocase subunit YajC [K03210]
  secA (QIA01_00745): preprotein translocase subunit SecA [K03070; EC 7.4.2.8]
  ftsY (QIA01_00375): signal recognition particle-docking protein FtsY [K03110]
  ffh (QIA01_03490): signal recognition particle protein [K03106; EC 3.6.5.4]
